MapMan bin: Carbohydrate metabolism > sucrose metabolism > triose-phosphate translocation
Species: Oryza sativa Kitaake
Database: MapMan bin assignment (PLAZA 5.0)
Identifier: 3.1.1
Parent bin: Carbohydrate metabolism > sucrose metabolism
Child terms with annotated genes: Carbohydrate metabolism > sucrose metabolism > triose-phosphate translocation > triose phosphate:phosphate translocator (2)

Carbohydrate metabolism > sucrose metabolism > triose-phosphate translocation > triose phosphate:phosphate translocator (2):
- OsKitaake01g098400
- OsKitaake05g084500
